Organism: Mus musculus (translated from human by orthology)

Regulation collected from pathway and interaction resources:
1. Foxp3 (Forkhead box protein P3) regulates transcription of [this gene product] [HTRIdb; PMID 20554955]
2. Myc (Myc proto-oncogene protein) induces transcription of [this gene product] [DoRothEA-A, HTRI, HTRIdb, RegNetwork, TRED, DoRothEA confidence A; PMID 12747840]
3. Binding partners, no direction known: Ap1g1 [HINT, HPRD; PMID 12429846, 15758025]; Ap2a1 [HINT, HPRD; PMID 12429846, 33961781]; Ap2b1 [HINT, HPRD; PMID 12429846, 35044719]; Bmp2k [HINT, IntAct; PMID 33961781, 35452674]; Gabarapl1 [SPIKE; PMID 20562859]; Gga2 [BioGRID, HINT, HPRD; PMID 12213833, 12429846, 33961781]; Map1lc3a [SPIKE; PMID 20562859]; Map1lc3b [SPIKE; PMID 20562859]; Vti1b [HINT, IntAct; PMID 18033301, 29997244, 33961781]

Target: Clint1
Identifier: Q5SUH7